MapMan bin: Coenzyme metabolism > iron-sulfur cluster assembly machinery > plastidial SUF system > transfer phase > scaffold protein (NFU1/2/3)
Species: Magnolia biondii
Database: MapMan bin assignment (PLAZA 5.0)
Identifier: 7.11.1.2.2
Parent bin: Coenzyme metabolism > iron-sulfur cluster assembly machinery > plastidial SUF system > transfer phase

Genes assigned to this bin (6):
- MBI14_g08137_MAGBIO
- MBI05_g32509_MAGBIO
- MBI19_g03284_MAGBIO
- MBI18_g30542_MAGBIO
- MBI11_g32071_MAGBIO
- MBI18_g12613_MAGBIO
